Thiamine diphosphate biosynthesis in Vagococcus carniphilus

Class: Cofactor biosynthesis. Proteins placed by automatic annotation (unreviewed entries).

Sub-pathway: 4-methyl-5-(2-phosphoethyl)-thiazole from 5-(2-hydroxyethyl)-4-methylthiazole
Step 1 of 1: hydroxyethylthiazole kinase (EC 2.7.1.50). Genes: thiM (CBF28_03910, A0A430B708)
  5-(2-hydroxyethyl)-4-methylthiazole + ATP = 4-methyl-5-(2-phosphooxyethyl)-thiazole + ADP + H(+) [RHEA:24212]

Sub-pathway: thiamine phosphate from 4-amino-2-methyl-5-diphosphomethylpyrimidine and 4-methyl-5-(2-phosphoethyl)-thiazole
Step 1 of 1: thiamine phosphate synthase (EC 2.5.1.3). Genes: thiE (CBF28_03915, A0A430B7I3)
  2-[(2R,5Z)-2-carboxy-4-methylthiazol-5(2H)-ylidene]ethyl phosphate + 4-amino-2-methyl-5-(diphosphooxymethyl)pyrimidine + 2 H(+) = thiamine phosphate + CO2 + diphosphate [RHEA:47844]
  4-methyl-5-(2-phosphooxyethyl)-thiazole + 4-amino-2-methyl-5-(diphosphooxymethyl)pyrimidine + H(+) = thiamine phosphate + diphosphate [RHEA:22328]
  2-(2-carboxy-4-methylthiazol-5-yl)ethyl phosphate + 4-amino-2-methyl-5-(diphosphooxymethyl)pyrimidine + 2 H(+) = thiamine phosphate + CO2 + diphosphate [RHEA:47848]

Not placed at a step:
Member: tRNA uracil 4-sulfurtransferase (EC 2.8.1.4). Genes: thiI (CBF28_01025, A0A430B8Y6)
  [ThiI sulfur-carrier protein]-S-sulfanyl-L-cysteine + a uridine in tRNA + 2 reduced [2Fe-2S]-[ferredoxin] + ATP + H(+) = [ThiI sulfur-carrier protein]-L-cysteine + a 4-thiouridine in tRNA + 2 oxidized [2Fe-2S]-[ferredoxin] + AMP + diphosphate [RHEA:24176]
  [ThiS sulfur-carrier protein]-C-terminal Gly-Gly-AMP + S-sulfanyl-L-cysteinyl-[cysteine desulfurase] + AH2 = [ThiS sulfur-carrier protein]-C-terminal-Gly-aminoethanethioate + L-cysteinyl-[cysteine desulfurase] + A + AMP + 2 H(+) [RHEA:43340]
Member: aminopyrimidine aminohydrolase (EC 3.5.99.2). Genes: CBF28_03900 (A0A430B6Y5)
  4-amino-5-aminomethyl-2-methylpyrimidine + H2O = 4-amino-5-hydroxymethyl-2-methylpyrimidine + NH4(+) [RHEA:31799]
  thiamine + H2O = 5-(2-hydroxyethyl)-4-methylthiazole + 4-amino-5-hydroxymethyl-2-methylpyrimidine + H(+) [RHEA:17509]
